Pathway: Glycolysis / Gluconeogenesis - Sphingomonas aerolata
KEGG pathway saer00010
Organism: Sphingomonas aerolata (Prokaryotes > Bacteria > Alphaproteobacteria > Sphingomonas)
Derived from the reference map by orthology, which does not show that the pathway is active here.
Class: Metabolism > Carbohydrate metabolism

Glycolysis is the process of converting glucose into pyruvate and generating small amounts of ATP (energy) and NADH (reducing power). It is a central pathway that produces important precursor metabolites: six-carbon compounds of glucose-6P and fructose-6P and three-carbon compounds of glycerone-P, glyceraldehyde-3P, glycerate-3P, phosphoenolpyruvate, and pyruvate. Acetyl-CoA, another important precursor metabolite, is produced by oxidative decarboxylation of pyruvate. When the enzyme genes of this pathway are examined in completely sequenced genomes, the reaction steps of three-carbon compounds from glycerone-P to pyruvate form a conserved core module, which is found in almost all organisms and which sometimes contains operon structures in bacterial genomes. Gluconeogenesis is a synthesis pathway of glucose from noncarbohydrate precursors. It is essentially a reversal of glycolysis with minor variations of alternative paths.

[Gluconeogenesis, oxaloacetate => fructose-6P (module M00003, complete in this genome)]
Step 1: Oxaloacetate => Phosphoenolpyruvate. ATP + Oxaloacetate <=> ADP + Phosphoenolpyruvate + CO2 (R00341, EC 4.1.1.49). Catalysed by phosphoenolpyruvate carboxykinase (ATP): NEF64_10100.
Step 2: Phosphoenolpyruvate <=> 2-Phospho-D-glycerate. 2-Phospho-D-glycerate <=> Phosphoenolpyruvate + H2O (R00658, EC 4.2.1.11). Catalysed by enolase 1/2/3: eno (NEF64_13305).
Step 3: 2-Phospho-D-glycerate <=> 3-Phospho-D-glycerate (R01518, EC 5.4.2.11). Catalysed by 2,3-bisphosphoglycerate-dependent phosphoglycerate mutase: gpmA (NEF64_17595).
Step 4: 3-Phospho-D-glycerate <=> 3-Phospho-D-glyceroyl phosphate. ATP + 3-Phospho-D-glycerate <=> ADP + 3-Phospho-D-glyceroyl phosphate (R01512, EC 2.7.2.3). Catalysed by phosphoglycerate kinase: NEF64_06250.
Step 5: 3-Phospho-D-glyceroyl phosphate <=> D-Glyceraldehyde 3-phosphate. D-Glyceraldehyde 3-phosphate + Orthophosphate + NAD+ <=> 3-Phospho-D-glyceroyl phosphate + NADH + H+ (R01061, EC 1.2.1.12). Catalysed by glyceraldehyde 3-phosphate dehydrogenase (phosphorylating): gap (NEF64_06240).
Step 6: D-Glyceraldehyde 3-phosphate <=> Glycerone phosphate (R01015, EC 5.3.1.1). Catalysed by triosephosphate isomerase (TIM): tpiA (NEF64_12100).
Step 7: Glycerone phosphate + D-Glyceraldehyde 3-phosphate <=> D-Fructose 1,6-bisphosphate. D-Fructose 1,6-bisphosphate <=> Glycerone phosphate + D-Glyceraldehyde 3-phosphate (R01068, EC 4.1.2.13). Catalysed by fructose-bisphosphate aldolase, class I: NEF64_06270.
Step 8: D-Fructose 1,6-bisphosphate => D-Fructose 6-phosphate. D-Fructose 1,6-bisphosphate + H2O <=> D-Fructose 6-phosphate + Orthophosphate (R00762, EC 3.1.3.11). Catalysed by fructose-1,6-bisphosphatase I: NEF64_16655.

[Pyruvate oxidation, pyruvate => acetyl-CoA (module M00307, complete in this genome)]
Step 1: Pyruvate + Thiamin diphosphate => 2-(alpha-Hydroxyethyl)thiamine diphosphate. Pyruvate + Thiamin diphosphate <=> 2-(alpha-Hydroxyethyl)thiamine diphosphate + CO2 (R00014, EC 1.2.4.1). Catalysed by pyruvate dehydrogenase E1 component subunit alpha: pdhA (NEF64_11970); pyruvate dehydrogenase E1 component subunit beta: NEF64_11965.
Step 2: 2-(alpha-Hydroxyethyl)thiamine diphosphate + Enzyme N6-(lipoyl)lysine <=> [Dihydrolipoyllysine-residue acetyltransferase] S-acetyldihydrolipoyllysine + Thiamin diphosphate (R03270, EC 1.2.4.1). Catalysed by pyruvate dehydrogenase E1 component subunit alpha: pdhA; pyruvate dehydrogenase E1 component subunit beta: NEF64_11965.
Step 3: [Dihydrolipoyllysine-residue acetyltransferase] S-acetyldihydrolipoyllysine <=> Acetyl-CoA + Enzyme N6-(dihydrolipoyl)lysine. Acetyl-CoA + Enzyme N6-(dihydrolipoyl)lysine <=> CoA + [Dihydrolipoyllysine-residue acetyltransferase] S-acetyldihydrolipoyllysine (R02569, EC 2.3.1.12). Catalysed by pyruvate dehydrogenase E2 component (dihydrolipoyllysine-residue acetyltransferase): NEF64_05350.
* Alternative to steps 1-3: Pyruvate => Acetyl-CoA. Pyruvate + CoA + NAD+ <=> Acetyl-CoA + CO2 + NADH + H+ (R00209, EC 1.2.1.104). Catalysed by pyruvate dehydrogenase E1 component subunit alpha: pdhA; pyruvate dehydrogenase E1 component subunit beta: NEF64_11965; dihydrolipoyl dehydrogenase: lpdA (NEF64_05365), NEF64_11295, lpdA (NEF64_15630); pyruvate dehydrogenase E2 component (dihydrolipoyllysine-residue acetyltransferase): NEF64_05350.
Step 4: Enzyme N6-(dihydrolipoyl)lysine <=> Enzyme N6-(lipoyl)lysine. Enzyme N6-(dihydrolipoyl)lysine + NAD+ <=> Enzyme N6-(lipoyl)lysine + NADH + H+ (R07618, EC 1.8.1.4). Catalysed by dihydrolipoyl dehydrogenase: lpdA, NEF64_11295.

[Glycolysis (Embden-Meyerhof pathway), glucose => pyruvate (module M00001, partly present)]
Step 1: alpha-D-Glucose => alpha-D-Glucose 6-phosphate. Reaction R01786 or R02189 or R09085. No gene is listed for this step.
Step 2: alpha-D-Glucose 6-phosphate <=> D-Fructose 6-phosphate (R13199, EC 5.3.1.9). Catalysed by glucose-6-phosphate isomerase: pgi (NEF64_15165).
Step 3: D-Fructose 6-phosphate => D-Fructose 1,6-bisphosphate. Reaction R00756 or R05805. No gene is listed for this step.
Step 4: D-Fructose 1,6-bisphosphate <=> Glycerone phosphate + D-Glyceraldehyde 3-phosphate. Reaction R01068 (NEF64_06270), as in step 7 of module M00003.
Step 5: Glycerone phosphate <=> D-Glyceraldehyde 3-phosphate. Reaction R01015 (tpiA), as in step 6 of module M00003.
Step 6: D-Glyceraldehyde 3-phosphate <=> 3-Phospho-D-glyceroyl phosphate. Reaction R01061 (gap), as in step 5 of module M00003.
Step 7: 3-Phospho-D-glyceroyl phosphate <=> 3-Phospho-D-glycerate. Reaction R01512 (NEF64_06250), as in step 4 of module M00003.
Step 8: 3-Phospho-D-glycerate <=> 2-Phospho-D-glycerate. Reaction R01518 (gpmA), as in step 3 of module M00003.
Step 9: 2-Phospho-D-glycerate <=> Phosphoenolpyruvate. Reaction R00658 (eno), as in step 2 of module M00003.
Step 10: Phosphoenolpyruvate => Pyruvate. ATP + Pyruvate <=> ADP + Phosphoenolpyruvate (R00200, EC 2.7.1.40). Catalysed by pyruvate kinase: pyk (NEF64_17805).

[Further reactions]
* alpha-D-Glucose <=> beta-D-Glucose (R01602, EC 5.1.3.3). Catalysed by aldose 1-epimerase: NEF64_12300.
* alpha-D-Glucose 6-phosphate <=> beta-D-Glucose 6-phosphate (R02739, EC 5.3.1.9). Catalysed by glucose-6-phosphate isomerase: pgi.
* alpha-D-Glucose 6-phosphate <=> beta-D-Fructose 6-phosphate (R02740, EC 5.3.1.9). Catalysed by glucose-6-phosphate isomerase: pgi.
* Pyruvate <=> Phosphoenolpyruvate. ATP + Pyruvate + Orthophosphate <=> AMP + Phosphoenolpyruvate + Diphosphate (R00206, EC 2.7.9.1). Catalysed by pyruvate, orthophosphate dikinase: ppdK (NEF64_05075).
* Acetate => Acetyl-CoA. ATP + Acetate + CoA <=> AMP + Diphosphate + Acetyl-CoA (R00235, EC 6.2.1.1). Catalysed by acetyl-CoA synthetase: acs (NEF64_11550).
* Acetaldehyde <=> Acetate. Acetaldehyde + NAD+ + H2O <=> Acetate + NADH + H+ (R00710, EC 1.2.1.3). Catalysed by aldehyde dehydrogenase (NAD+): NEF64_05580.
* Ethanol <=> Acetaldehyde. Ethanol + NADP+ <=> Acetaldehyde + NADPH + H+ (R00746, EC 1.1.1.2). Catalysed by alcohol dehydrogenase (NADP+): NEF64_05040.
* Ethanol <=> Acetaldehyde. Ethanol + NAD+ <=> Acetaldehyde + NADH + H+ (R00754, EC 1.1.1.1). Catalysed by S-(hydroxymethyl)glutathione dehydrogenase / alcohol dehydrogenase: NEF64_06150, NEF64_14385.
* D-Glucose 1-phosphate <=> alpha-D-Glucose 6-phosphate (R00959, EC 5.4.2.2). Catalysed by phosphoglucomutase: NEF64_03990.

[Compounds on the reference map, across all species]
Pyruvate; Acetyl-CoA; D-Glucose; Acetate; Oxaloacetate; Thiamin diphosphate; Phosphoenolpyruvate; Acetaldehyde; D-Fructose 6-phosphate; D-Glucose 1-phosphate; Glycerone phosphate; D-Glyceraldehyde 3-phosphate; (S)-Lactate; 3-Phospho-D-glycerate; beta-D-Glucose; 3-Phospho-D-glyceroyl phosphate; alpha-D-Glucose; D-Fructose 1,6-bisphosphate; Ethanol; 2-Phospho-D-glycerate; alpha-D-Glucose 6-phosphate; 2,3-Bisphospho-D-glycerate; beta-D-Glucose 6-phosphate; Salicin; 2-(alpha-Hydroxyethyl)thiamine diphosphate; Arbutin; Arbutin 6-phosphate; Salicin 6-phosphate; Enzyme N6-(lipoyl)lysine; Enzyme N6-(dihydrolipoyl)lysine; [Dihydrolipoyllysine-residue acetyltransferase] S-acetyldihydrolipoyllysine

[Modules complete in this genome]
* Glycolysis, core module involving three-carbon compounds (M00002)
* Gluconeogenesis, oxaloacetate => fructose-6P (M00003)
* Pyruvate oxidation, pyruvate => acetyl-CoA (M00307)

[Related pathways]
* Citrate cycle (TCA cycle); Pentose phosphate pathway; Starch and sucrose metabolism; Pyruvate metabolism; Propanoate metabolism; Carbon fixation by Calvin cycle
